A KEGG organism pathway
Organism: Nakamurella multipartita (Prokaryotes > Bacteria > Actinomycetota > Nakamurella)
Genes are placed on KEGG's reference pathway by orthology. The organism may not use every step.

[Reaction sequence 1]
1. L-Valine <=> 3-Methyl-2-oxobutanoic acid. L-Valine + 2-Oxoglutarate <=> 3-Methyl-2-oxobutanoic acid + L-Glutamate (R01214, EC 2.6.1.42). Catalysed by branched-chain amino acid aminotransferase: Namu_1869.
2. 3-Methyl-2-oxobutanoic acid => 2-Dehydropantoate. 5,10-Methylenetetrahydrofolate + 3-Methyl-2-oxobutanoic acid + H2O <=> Tetrahydrofolate + 2-Dehydropantoate (R01226, EC 2.1.2.11). Catalysed by 3-methyl-2-oxobutanoate hydroxymethyltransferase: Namu_2317.
3. 2-Dehydropantoate <=> (R)-Pantoate. (R)-Pantoate + NADP+ <=> 2-Dehydropantoate + NADPH + H+ (R02472, EC 1.1.1.169). Catalysed by 2-dehydropantoate 2-reductase: Namu_1107.
4. New starting compound: L-Aspartate => beta-Alanine. L-Aspartate <=> beta-Alanine + CO2 (R00489, EC 4.1.1.11). Catalysed by aspartate 1-decarboxylase: Namu_4391.
5. (R)-Pantoate + beta-Alanine => Pantothenate. ATP + (R)-Pantoate + beta-Alanine <=> AMP + Diphosphate + Pantothenate (R02473, EC 6.3.2.1). Catalysed by pantoate--beta-alanine ligase: Namu_2314.

[Reaction sequence 2]
1. Pantothenate => D-4'-Phosphopantothenate. ATP + Pantothenate <=> ADP + D-4'-Phosphopantothenate (R03018, EC 2.7.1.33). Catalysed by type I pantothenate kinase: Namu_5036.
2. D-4'-Phosphopantothenate => (R)-4'-Phosphopantothenoyl-L-cysteine. CTP + D-4'-Phosphopantothenate + L-Cysteine <=> CMP + Diphosphate + (R)-4'-Phosphopantothenoyl-L-cysteine (R04231, EC 6.3.2.5). Catalysed by phosphopantothenoylcysteine decarboxylase / phosphopantothenate---cysteine ligase: Namu_4160.
3. (R)-4'-Phosphopantothenoyl-L-cysteine => Pantetheine 4'-phosphate. (R)-4'-Phosphopantothenoyl-L-cysteine <=> Pantetheine 4'-phosphate + CO2 (R03269, EC 4.1.1.36). Catalysed by phosphopantothenoylcysteine decarboxylase / phosphopantothenate---cysteine ligase: Namu_4160.
4. Pantetheine 4'-phosphate <=> Dephospho-CoA. ATP + Pantetheine 4'-phosphate <=> Diphosphate + Dephospho-CoA (R03035, EC 2.7.7.3). Catalysed by pantetheine-phosphate adenylyltransferase: Namu_1879.
5. Dephospho-CoA => CoA. ATP + Dephospho-CoA <=> ADP + CoA (R00130, EC 2.7.1.24). Catalysed by dephospho-CoA kinase: Namu_3031.

[Further reactions]
  3-Aminopropanal => beta-Alanine. 3-Aminopropanal + NAD+ + H2O <=> beta-Alanine + NADH + H+ (R00904, EC 1.2.1.3). Catalysed by aldehyde dehydrogenase (NAD+): Namu_1348, Namu_4544.
  CoA + Apo-[acyl-carrier protein] => Acyl-carrier protein + Adenosine 3',5'-bisphosphate. CoA + Apo-[acyl-carrier protein] <=> Adenosine 3',5'-bisphosphate + Acyl-carrier protein (R01625, EC 2.7.8.7, 2.7.8.-). Catalysed by holo-[acyl-carrier protein] synthase: Namu_1188; 4'-phosphopantetheinyl transferase: Namu_3865.
  Pyruvate => (S)-2-Acetolactate. (S)-2-Acetolactate + CO2 <=> 2 Pyruvate (R00226, EC 2.2.1.6). Catalysed by acetolactate synthase I/II/III large subunit: Namu_1466; acetolactate synthase I/III small subunit: Namu_1467.
  (S)-2-Acetolactate => (R)-2,3-Dihydroxy-3-methylbutanoate. (R)-2,3-Dihydroxy-3-methylbutanoate + NADP+ <=> (S)-2-Acetolactate + NADPH + H+ (R04439, EC 1.1.1.86). Catalysed by ketol-acid reductoisomerase: Namu_1468.
  (R)-2,3-Dihydroxy-3-methylbutanoate => 3-Methyl-2-oxobutanoic acid. (R)-2,3-Dihydroxy-3-methylbutanoate <=> 3-Methyl-2-oxobutanoic acid + H2O (R04441, EC 4.2.1.9). Catalysed by dihydroxy-acid dehydratase: Namu_4268, Namu_4952.
  3-Ureidopropionate => beta-Alanine. 3-Ureidopropionate + H2O <=> beta-Alanine + CO2 + Ammonia (R00905, EC 3.5.1.6). Catalysed by beta-ureidopropionase / N-carbamoyl-L-amino-acid hydrolase: Namu_1422.
  Pantetheine => Pantetheine 4'-phosphate. ATP + Pantetheine <=> ADP + Pantetheine 4'-phosphate (R02971, EC 2.7.1.33). Catalysed by type I pantothenate kinase: Namu_5036.
  N-((R)-Pantothenoyl)-L-cysteine => (R)-4'-Phosphopantothenoyl-L-cysteine. ATP + N-((R)-Pantothenoyl)-L-cysteine <=> ADP + (R)-4'-Phosphopantothenoyl-L-cysteine (R04391, EC 2.7.1.33). Catalysed by type I pantothenate kinase: Namu_5036.

Name of this pathway: Pantothenate and CoA biosynthesis - Nakamurella multipartita
KEGG pathway nml00770
Class: Metabolism > Metabolism of cofactors and vitamins

[Modules complete in this genome]
  Valine/isoleucine biosynthesis, pyruvate => valine / 2-oxobutanoate => isoleucine (M00019)
  Pantothenate biosynthesis, valine/L-aspartate => pantothenate (M00119)
  Coenzyme A biosynthesis, pantothenate => CoA (M00120)
